Organism: Homo sapiens. Proteins placed by automatic annotation (unreviewed entries).

Member: phosphatidylinositol-4,5-bisphosphate 3-kinase (EC 2.7.1.153). Genes: PIK3CA (A0A2R8Y2F6)
  a 1,2-diacyl-sn-glycero-3-phospho-(1D-myo-inositol-4,5-bisphosphate) + ATP = a 1,2-diacyl-sn-glycero-3-phospho-(1D-myo-inositol-3,4,5-trisphosphate) + ADP + H(+) [RHEA:21292]
Member: phosphatidylinositol-4,5-bisphosphate 3-kinase (EC 2.7.1.153); phosphatidylinositol 3-kinase (EC 2.7.1.137). Genes: PIK3CD (A7E2E0)
  a 1,2-diacyl-sn-glycero-3-phospho-(1D-myo-inositol-4,5-bisphosphate) + ATP = a 1,2-diacyl-sn-glycero-3-phospho-(1D-myo-inositol-3,4,5-trisphosphate) + ADP + H(+) [RHEA:21292]
  a 1,2-diacyl-sn-glycero-3-phospho-(1D-myo-inositol) + ATP = a 1,2-diacyl-sn-glycero-3-phospho-(1D-myo-inositol-3-phosphate) + ADP + H(+) [RHEA:12709]
  1-octadecanoyl-2-(5Z,8Z,11Z,14Z)-eicosatetraenoyl-sn-glycero-3-phospho-1D-myo-inositol 4,5-bisphosphate + ATP = 1-octadecanoyl-2-(5Z,8Z,11Z,14Z-eicosatetraenoyl)-sn-glycero-3-phospho-(1D-myo-inositol 3,4,5-triphosphate) + ADP + H(+) [RHEA:43396]
Member: phosphatidylinositol-4,5-bisphosphate 3-kinase (EC 2.7.1.153); non-specific serine/threonine protein kinase (EC 2.7.11.1); phosphatidylinositol 3-kinase (EC 2.7.1.137); phosphatidylinositol-4-phosphate 3-kinase (EC 2.7.1.154). Genes: A8K9G9
  a 1,2-diacyl-sn-glycero-3-phospho-(1D-myo-inositol-4,5-bisphosphate) + ATP = a 1,2-diacyl-sn-glycero-3-phospho-(1D-myo-inositol-3,4,5-trisphosphate) + ADP + H(+) [RHEA:21292]
  L-seryl-[protein] + ATP = O-phospho-L-seryl-[protein] + ADP + H(+) [RHEA:17989]
  a 1,2-diacyl-sn-glycero-3-phospho-(1D-myo-inositol) + ATP = a 1,2-diacyl-sn-glycero-3-phospho-(1D-myo-inositol-3-phosphate) + ADP + H(+) [RHEA:12709]
  a 1,2-diacyl-sn-glycero-3-phospho-(1D-myo-inositol 4-phosphate) + ATP = a 1,2-diacyl-sn-glycero-3-phospho-(1D-myo-inositol-3,4-bisphosphate) + ADP + H(+) [RHEA:18373]
Member: phosphatidylinositol-4,5-bisphosphate 3-kinase (EC 2.7.1.153); non-specific serine/threonine protein kinase (EC 2.7.11.1); phosphatidylinositol 3-kinase (EC 2.7.1.137). Genes: PIK3CA variant protein (Q4LE51)
  a 1,2-diacyl-sn-glycero-3-phospho-(1D-myo-inositol-4,5-bisphosphate) + ATP = a 1,2-diacyl-sn-glycero-3-phospho-(1D-myo-inositol-3,4,5-trisphosphate) + ADP + H(+) [RHEA:21292]
  L-seryl-[protein] + ATP = O-phospho-L-seryl-[protein] + ADP + H(+) [RHEA:17989]
  a 1,2-diacyl-sn-glycero-3-phospho-(1D-myo-inositol) + ATP = a 1,2-diacyl-sn-glycero-3-phospho-(1D-myo-inositol-3-phosphate) + ADP + H(+) [RHEA:12709]
  1-octadecanoyl-2-(5Z,8Z,11Z,14Z)-eicosatetraenoyl-sn-glycero-3-phospho-1D-myo-inositol 4,5-bisphosphate + ATP = 1-octadecanoyl-2-(5Z,8Z,11Z,14Z-eicosatetraenoyl)-sn-glycero-3-phospho-(1D-myo-inositol 3,4,5-triphosphate) + ADP + H(+) [RHEA:43396]
  1,2-dioctanoyl-sn-glycero-3-phospho-(1D-myo-inositol-4,5-bisphosphate) + ATP = 1,2-dioctanoyl-sn-glycero-3-phospho-(1D-myo-inositol-3,4,5-trisphosphate) + ADP + H(+) [RHEA:55632]
Member: phosphatidylinositol-4,5-bisphosphate 3-kinase (EC 2.7.1.153); non-specific serine/threonine protein kinase (EC 2.7.11.1); phosphatidylinositol 3-kinase (EC 2.7.1.137). Genes: A8KA75
  a 1,2-diacyl-sn-glycero-3-phospho-(1D-myo-inositol-4,5-bisphosphate) + ATP = a 1,2-diacyl-sn-glycero-3-phospho-(1D-myo-inositol-3,4,5-trisphosphate) + ADP + H(+) [RHEA:21292]
  L-seryl-[protein] + ATP = O-phospho-L-seryl-[protein] + ADP + H(+) [RHEA:17989]
  1-octadecanoyl-2-(5Z,8Z,11Z,14Z)-eicosatetraenoyl-sn-glycero-3-phospho-1D-myo-inositol 4,5-bisphosphate + ATP = 1-octadecanoyl-2-(5Z,8Z,11Z,14Z-eicosatetraenoyl)-sn-glycero-3-phospho-(1D-myo-inositol 3,4,5-triphosphate) + ADP + H(+) [RHEA:43396]
  a 1,2-diacyl-sn-glycero-3-phospho-(1D-myo-inositol) + ATP = a 1,2-diacyl-sn-glycero-3-phospho-(1D-myo-inositol-3-phosphate) + ADP + H(+) [RHEA:12709]
  1,2-dioctanoyl-sn-glycero-3-phospho-(1D-myo-inositol-4,5-bisphosphate) + ATP = 1,2-dioctanoyl-sn-glycero-3-phospho-(1D-myo-inositol-3,4,5-trisphosphate) + ADP + H(+) [RHEA:55632]
Member: phosphatidylinositol-4,5-bisphosphate 3-kinase (EC 2.7.1.153); phosphatidylinositol 3-kinase (EC 2.7.1.137). Genes: B2RAH3, PIK3CD (F8W9P4), O00334, Q1WIQ9, Q1WIR0
  a 1,2-diacyl-sn-glycero-3-phospho-(1D-myo-inositol-4,5-bisphosphate) + ATP = a 1,2-diacyl-sn-glycero-3-phospho-(1D-myo-inositol-3,4,5-trisphosphate) + ADP + H(+) [RHEA:21292]
  1-octadecanoyl-2-(5Z,8Z,11Z,14Z)-eicosatetraenoyl-sn-glycero-3-phospho-1D-myo-inositol 4,5-bisphosphate + ATP = 1-octadecanoyl-2-(5Z,8Z,11Z,14Z-eicosatetraenoyl)-sn-glycero-3-phospho-(1D-myo-inositol 3,4,5-triphosphate) + ADP + H(+) [RHEA:43396]
  a 1,2-diacyl-sn-glycero-3-phospho-(1D-myo-inositol) + ATP = a 1,2-diacyl-sn-glycero-3-phospho-(1D-myo-inositol-3-phosphate) + ADP + H(+) [RHEA:12709]

Pathway: phosphatidylinositol phosphate biosynthesis (phospholipid metabolism) in Homo sapiens.
